A KEGG organism pathway
Organism: Dolosigranulum savutiense (Prokaryotes > Bacteria > Bacilli > Dolosigranulum)
Derived from the reference map by orthology, which does not show that the pathway is active here.
Only part of this genome's gene assignments is listed here.

[Reactions]
L-Glutamate => gamma-L-Glutamyl-L-cysteine. ATP + L-Glutamate + L-Cysteine <=> ADP + Orthophosphate + gamma-L-Glutamyl-L-cysteine (R00894, EC 6.3.2.2). Catalysed by glutamate---cysteine ligase / glutathione synthase: gshAB (VUQ06_07675).
gamma-L-Glutamyl-L-cysteine => Glutathione. ATP + gamma-L-Glutamyl-L-cysteine + Glycine <=> ADP + Orthophosphate + Glutathione (R00497, EC 6.3.2.3). Catalysed by glutamate---cysteine ligase / glutathione synthase: gshAB.
NADPH + Glutathione disulfide => NADP+ + Glutathione. 2 Glutathione + NADP+ <=> Glutathione disulfide + NADPH + H+ (R00115, EC 1.8.1.7). Catalysed by glutathione reductase (NADPH): gorA (VUQ06_01740).
NADP+ => NADPH. 6-Phospho-D-gluconate + NADP+ <=> D-Ribulose 5-phosphate + CO2 + NADPH + H+ (R01528, EC 1.1.1.44). Catalysed by 6-phosphogluconate dehydrogenase: gndA (VUQ06_08370).
NADP+ => NADPH. beta-D-Glucose 6-phosphate + NADP+ <=> D-Glucono-1,5-lactone 6-phosphate + NADPH + H+ (R02736, EC 1.1.1.363, 1.1.1.49). Catalysed by glucose-6-phosphate 1-dehydrogenase: zwf (VUQ06_09135).

This pathway is Glutathione metabolism - Dolosigranulum savutiense.
KEGG pathway dst00480
Class: Metabolism > Metabolism of other amino acids
